Organism: Sporobacter termitidis DSM 10068. Proteins placed by automatic annotation (unreviewed entries).

Sub-pathway: biotin from 7,8-diaminononanoate
Step 2 of 2: biotin synthase (EC 2.8.1.6). Genes: SAMN02745823_01290 (A0A1M5WI18)
  (4R,5S)-dethiobiotin + (sulfur carrier)-SH + 2 reduced [2Fe-2S]-[ferredoxin] + 2 S-adenosyl-L-methionine = (sulfur carrier)-H + biotin + 2 5'-deoxyadenosine + 2 L-methionine + 2 oxidized [2Fe-2S]-[ferredoxin] [RHEA:22060]

Not placed at a step:
Other members. Genes: SAMN02745823_01709 (A0A1M5XEI0)

Pathway: biotin biosynthesis (cofactor biosynthesis) in Sporobacter termitidis DSM 10068.
